Organism: Candidatus Nanohalobia archaeon BNXNv, genome GCA_029232205.1 (Other_Archaea); 7 of 8 orthologous groups of one pathway present.

- NtpA, Archaeal/vacuolar-type H+-ATPase catalytic subunit A/Vma1 (COG1155; EC 7.1.2.2): HBNXNv_0879 (WEL23718.1, 578 aa)
- NtpB, Archaeal/vacuolar-type H+-ATPase subunit B/Vma2 (COG1156; EC 7.1.2.2): HBNXNv_0880 (WEL23719.1, 465 aa)
- NtpI, Archaeal/vacuolar-type H+-ATPase subunit I/STV1 (COG1269; EC 7.1.2.2): HBNXNv_0296 (WEL23153.1, 518 aa), HBNXNv_0611 (WEL23458.1, 408 aa), HBNXNv_0874 (WEL23713.1, 607 aa)
- NtpD, Archaeal/vacuolar-type H+-ATPase subunit D/Vma8 (COG1394; EC 7.1.2.2): HBNXNv_0881 (WEL23720.1, 209 aa)
- NtpF, Archaeal/vacuolar-type H+-ATPase subunit F/Vma7 (COG1436; EC 7.1.2.2): HBNXNv_0878 (WEL23717.1, 107 aa)
- NtpC, Archaeal/vacuolar-type H+-ATPase subunit C/Vma6 (COG1527; EC 7.1.2.2): HBNXNv_0877 (WEL23716.1, 336 aa)
- NtpH, Archaeal/vacuolar-type H+-ATPase subunit H (COG2811; EC 7.1.2.2): HBNXNv_0873 (WEL23712.1, 105 aa)
Not found in this genome: NtpE (COG1390)

Pathway or system: A/V-type ATP synthase.
